MapMan bin: Lipid metabolism > fatty acid biosynthesis > plastidial fatty acid synthase (ptFAS) system > termination of fatty acid chains > oleoyl-ACP thioesterase (FATA)
Species: Asparagus officinalis
Database: MapMan bin assignment (PLAZA 5.0)
Identifier: 5.1.4.7.1
Parent bin: Lipid metabolism > fatty acid biosynthesis > plastidial fatty acid synthase (ptFAS) system > termination of fatty acid chains

Genes assigned to this bin (2):
- evm.TU.AsparagusV1_10.507.V1.1
- evm.TU.AsparagusV1_04.1359.V1.1
